Organism: Acinetobacter baylyi ADP1. Proteins placed by automatic annotation (unreviewed entries).

Sub-pathway: GDP-alpha-D-mannose from alpha-D-mannose 1-phosphate (GTP route)
Step 1 of 1: mannose-1-phosphate guanylyltransferase (EC 2.7.7.13). Genes: epsM (ACIAD0086, Q6FFU2)
  alpha-D-mannose 1-phosphate + GTP + H(+) = GDP-alpha-D-mannose + diphosphate [RHEA:15229]

Pathway: GDP-alpha-D-mannose biosynthesis (nucleotide-sugar biosynthesis) in Acinetobacter baylyi ADP1.
